# Carbohydrate metabolism > nucleotide sugar biosynthesis > UDP-D-glucuronic acid biosynthesis > myo-inositol oxidation pathway (MIOP)

Organism: Spirodela polyrhiza
Source: MapMan bin assignment (MapMan store resource 545)

Carbohydrate metabolism > nucleotide sugar biosynthesis > UDP-D-glucuronic acid biosynthesis > myo-inositol oxidation pathway (MIOP) > myo-inositol oxygenase (1):
- spipo8g0038800

Carbohydrate metabolism > nucleotide sugar biosynthesis > UDP-D-glucuronic acid biosynthesis > myo-inositol oxidation pathway (MIOP) > D-glucuronic acid kinase (1):
- spipo22g0034600

Carbohydrate metabolism > nucleotide sugar biosynthesis > UDP-D-glucuronic acid biosynthesis > myo-inositol oxidation pathway (MIOP) > multifunctional UDP-monosaccharide pyrophosphorylase (1):
spipo8g0011100

Identifier: 3.13.3.2
Parent bin: Carbohydrate metabolism > nucleotide sugar biosynthesis > UDP-D-glucuronic acid biosynthesis
Child terms with annotated genes: Carbohydrate metabolism > nucleotide sugar biosynthesis > UDP-D-glucuronic acid biosynthesis > myo-inositol oxidation pathway (MIOP) > myo-inositol oxygenase (1); Carbohydrate metabolism > nucleotide sugar biosynthesis > UDP-D-glucuronic acid biosynthesis > myo-inositol oxidation pathway (MIOP) > D-glucuronic acid kinase (1); Carbohydrate metabolism > nucleotide sugar biosynthesis > UDP-D-glucuronic acid biosynthesis > myo-inositol oxidation pathway (MIOP) > multifunctional UDP-monosaccharide pyrophosphorylase (1)
